FMN biosynthesis in Salinarimonas soli

Class: Cofactor biosynthesis. Proteins placed by automatic annotation (unreviewed entries).

Sub-pathway: FMN from riboflavin (ATP route)
Step 1 of 1: riboflavin kinase (EC 2.7.1.26); FAD synthase (EC 2.7.7.2). Genes: F0L46_21320 (A0A5B2V817)
  riboflavin + ATP = FMN + ADP + H(+) [RHEA:14357]
  FMN + ATP + H(+) = FAD + diphosphate [RHEA:17237]
